A KEGG organism pathway
Organism: Acidovorax sp. JS42 (Prokaryotes > Bacteria > Betaproteobacteria > Acidovorax)
Derived from the reference map by orthology, which does not show that the pathway is active here.

Genes:
Ajs_2026: type I secretion outer membrane protein, TolC family [K12340]
Ajs_0667: general secretion pathway protein D [K02453]
Ajs_0676: conserved hypothetical protein [K02452]
Ajs_0663: general secretion pathway protein F [K02455]
Ajs_0675: general secretion pathway protein G [K02456]
Ajs_0674: general secretion pathway protein H [K02457]
Ajs_0673: general secretion pathway protein I [K02458]
Ajs_0672: conserved hypothetical protein [K02459]
Ajs_0671: General secretion pathway protein K [K02460]
Ajs_0670: General secretion pathway L [K02461]
Ajs_0669: conserved hypothetical protein [K02462]
Ajs_0666: type II secretion system protein E (GspE) [K02454; EC 7.4.2.8]
Ajs_3413: type II secretion system protein E [K02454; EC 7.4.2.8]
Ajs_4005: protein-export membrane protein SecD [K03072]
Ajs_4004: protein translocase subunit secF [K03074]
Ajs_3903: protein translocase subunit secE/sec61 gamma [K03073]
Ajs_0956: protein translocase subunit secG [K03075]
Ajs_0401: protein translocase subunit secY/sec61 alpha [K03076]
Ajs_4006: protein translocase subunit yajC [K03210]
Ajs_4140: protein translocase subunit yidC [K03217]
Ajs_0796: protein translocase subunit secA [K03070; EC 7.4.2.8]
Ajs_3520: signal recognition particle-docking protein FtsY [K03110]
Ajs_3502: protein translocase subunit secB [K03071]
Ajs_3626: signal recognition particle subunit FFH/SRP54 (srp54) [K03106; EC 3.6.5.4]
Ajs_0781: twin-arginine translocation protein, TatA/E family subunit [K03116]
Ajs_0782: twin-arginine translocation protein, TatB subunit [K03117]
Ajs_0783: Sec-independent protein translocase TatC [K03118]
Ajs_4317: TRAG family protein [K03205; EC 7.4.2.8]
Ajs_2913: TRAG family protein [K03205; EC 7.4.2.8]

This pathway is Bacterial secretion system - Acidovorax sp. JS42.
KEGG pathway ajs03070
Class: Environmental Information Processing > Membrane transport

Gram-negative bacteria secrete a wide range of proteins whose functions include biogenesis of organelles, such as pilli and flagella, nutrient acquisition, virulence, and efflux of drugs and other toxins. Six distinct secretion systems have been shown to mediate protein export through the inner and outer membranes of Gram-negative bacteria. These pathways are highly conserved throughout the Gram-negative bacterial species. In Gram-positive bacteria, secreted proteins are commonly translocated across the single membrane by the Sec pathway or the two-arginine (Tat) pathway.
